L-alanine degradation via dehydrogenase pathway in Nocardiopsis sinuspersici

Class: Amino-acid degradation. Proteins placed by automatic annotation (unreviewed entries).

Sub-pathway: NH(3) and pyruvate from L-alanine
Step 1 of 1: alanine dehydrogenase (EC 1.4.1.1). Genes: NOSIN_03065 (A0A1V3BWB4)
  L-alanine + NAD(+) + H2O = pyruvate + NH4(+) + NADH + H(+) [RHEA:18405]
